Organism: Solanum tuberosum
Source: MapMan bin assignment (PLAZA 5.0)

Genes assigned to this bin (1):
- LOC102589573 (ent-kaurene oxidase, chloroplastic-like)

MapMan bin: Phytohormone action > gibberellin > biosynthesis > ent-kaurenoic acid oxidase
Identifier: 11.6.1.4
Parent bin: Phytohormone action > gibberellin > biosynthesis
